Phototransduction - fly - Diprion similis
KEGG pathway dsm04745
Organism: Diprion similis (Eukaryotes > Animals > Insects > Hymenoptera)
Projected from a reference pathway through KEGG orthologs, so not all of it need apply to this organism.
Class: Organismal Systems > Sensory system

[Interactions and regulation (reference wiring, genes placed by orthology)]
- Galphaq/Gbeta76C/Ggamma30A activates Plc21C/124412885 [PLCB]/124415913 [PLCB].
- Plc21C/124412885 [PLCB]/124415913 [PLCB] activates Diacylglycerol and D-myo-Inositol 1,4,5-trisphosphate.
- Arachidonate activates Trpgamma.
- Calcium cation acts indirectly on Trpgamma.

[Genes]
- Galphaq (124407847): G protein alpha q subunit isoform X1 [K04634]
- Gbeta76C (124409005): guanine nucleotide-binding protein subunit beta-2 [K07972]
- Ggamma30A (124406015): guanine nucleotide-binding protein subunit gamma-e [K04547]
- Plc21C (124407782): 1-phosphatidylinositol 4,5-bisphosphate phosphodiesterase classes I and II isoform X1 [K05858; EC 3.1.4.11]
- 124412885: 1-phosphatidylinositol 4,5-bisphosphate phosphodiesterase-like isoform X1 [K05858; EC 3.1.4.11]
- 124415913: 1-phosphatidylinositol 4,5-bisphosphate phosphodiesterase-like [K05858; EC 3.1.4.11]
- Trpgamma (124408609): transient receptor potential-gamma protein isoform X1 [K04967]
